Pathway: Metabolism of xenobiotics by cytochrome P450 - Bos mutus (wild yak)
KEGG pathway bom00980
Organism: Bos mutus (wild yak) (Eukaryotes > Animals > Mammals > Artiodactyla)
The steps and any description are KEGG's general ones. This genome's genes are matched to them by orthology.
Class: Metabolism > Xenobiotics biodegradation and metabolism

## Reactions
  Naphthalene => (1S,2R)-Naphthalene 1,2-oxide + (1R,2S)-Naphthalene 1,2-oxide. Naphthalene + NADPH + Oxygen + H+ <=> (1R,2S)-Naphthalene 1,2-oxide + NADP+ + H2O (R07000, EC 1.14.14.1, 1.14.14.-). Catalysed by cytochrome P450 family 1 subfamily A1: CYP1A1 (102283235); cytochrome P450 family 1 subfamily A2: CYP1A2 (102280158); cytochrome P450 family 2 subfamily E1: CYP2E1 (102281471); cytochrome P450 family 2 subfamily F: CYP2F1 (102281221); cytochrome P450 family 2 subfamily S1: CYP2S1 (102282525).
  (1R,2S)-Naphthalene 1,2-oxide => (1R)-Hydroxy-(2R)-glutathionyl-1,2-dihydronaphthalene. (1R,2S)-Naphthalene 1,2-oxide + Glutathione <=> (1R)-Hydroxy-(2R)-glutathionyl-1,2-dihydronaphthalene (R07002, EC 2.5.1.18). Catalysed by glutathione S-transferase: 102287938, MGST3 (102268301), 102282708, 102283655, 102283179, 102281969, 102282430, GSTM3 (102281683), 102264374, MGST2 (102276470), 102276661, 102278818, GSTO1 (102288314), 102264698, GSTO2 (102288026), GSTA4 (102280813), MGST1 (102271019), 102274807, 102288177, 102276933; prostaglandin-H2 D-isomerase / glutathione transferase: HPGDS (102269024); glutathione S-transferase kappa 1: GSTK1 (102271847); glutathione S-transferase P: 102272205, 102271929.
  (1R,2S)-Naphthalene 1,2-oxide => 1,2-Dihydronaphthalene-1,2-diol. (1R,2S)-Naphthalene 1,2-oxide + H2O <=> 1,2-Dihydronaphthalene-1,2-diol (R07013, EC 3.3.2.9). Catalysed by microsomal epoxide hydrolase: EPHX1 (102267623).
  1,2-Dihydronaphthalene-1,2-diol => Naphthalene-1,2-diol. 1,2-Dihydronaphthalene-1,2-diol + NADP+ <=> Naphthalene-1,2-diol + NADPH + H+ (R07015, EC 1.3.1.20). Catalysed by dihydrodiol dehydrogenase / D-xylose 1-dehydrogenase (NADP): DHDH (102280401).
  (1S,2R)-Naphthalene 1,2-oxide => (1R)-Glutathionyl-(2R)-hydroxy-1,2-dihydronaphthalene. (1S,2R)-Naphthalene 1,2-oxide + Glutathione <=> (1R)-Glutathionyl-(2R)-hydroxy-1,2-dihydronaphthalene (R07003, EC 2.5.1.18). Catalysed by glutathione S-transferase: 102287938, MGST3, 102282708, 102283655, 102283179, 102281969, 102282430, GSTM3, 102264374, MGST2, 102276661, 102278818, GSTO1, 102264698, GSTO2, GSTA4, MGST1, 102274807, 102288177, 102276933; prostaglandin-H2 D-isomerase / glutathione transferase: HPGDS; glutathione S-transferase kappa 1: GSTK1; glutathione S-transferase P: 102272205, 102271929.
  (1S,2R)-Naphthalene 1,2-oxide => (1S)-Hydroxy-(2S)-glutathionyl-1,2-dihydronaphthalene. (1S,2R)-Naphthalene 1,2-oxide + Glutathione <=> (1S)-Hydroxy-(2S)-glutathionyl-1,2-dihydronaphthalene (R07004, EC 2.5.1.18). Catalysed by glutathione S-transferase: 102287938, MGST3, 102282708, 102283655, 102283179, 102281969, 102282430, GSTM3, 102264374, MGST2, 102276661, 102278818, GSTO1, 102264698, GSTO2, GSTA4, MGST1, 102274807, 102288177, 102276933; prostaglandin-H2 D-isomerase / glutathione transferase: HPGDS; glutathione S-transferase kappa 1: GSTK1; glutathione S-transferase P: 102272205, 102271929.
  (1S,2R)-Naphthalene 1,2-oxide => 1,2-Dihydronaphthalene-1,2-diol. (1S,2R)-Naphthalene 1,2-oxide + H2O <=> 1,2-Dihydronaphthalene-1,2-diol (R07014, EC 3.3.2.9). Catalysed by microsomal epoxide hydrolase: EPHX1.
  Naphthalene => (1S,2R)-Naphthalene 1,2-oxide + (1R,2S)-Naphthalene 1,2-oxide. Naphthalene + NADPH + Oxygen + H+ <=> (1S,2R)-Naphthalene 1,2-oxide + NADP+ + H2O (R07001, EC 1.14.14.1, 1.14.14.-). Catalysed by cytochrome P450 family 1 subfamily A1: CYP1A1; cytochrome P450 family 1 subfamily A2: CYP1A2; cytochrome P450 family 2 subfamily E1: CYP2E1; cytochrome P450 family 2 subfamily F: CYP2F1; cytochrome P450 family 2 subfamily S1: CYP2S1.
  1-Nitronaphthalene => 1-Nitronaphthalene-5,6-oxide + 1-Nitronaphthalene-7,8-oxide. 1-Nitronaphthalene + NADPH + Oxygen + H+ <=> 1-Nitronaphthalene-7,8-oxide + NADP+ + H2O (R07021, EC 1.14.14.1, 1.14.14.-). Catalysed by cytochrome P450 family 1 subfamily A1: CYP1A1; cytochrome P450 family 1 subfamily A2: CYP1A2; cytochrome P450 family 2 subfamily E1: CYP2E1.
  1-Nitronaphthalene-7,8-oxide => 1-Nitro-7-hydroxy-8-glutathionyl-7,8-dihydronaphthalene. 1-Nitronaphthalene-7,8-oxide + Glutathione <=> 1-Nitro-7-hydroxy-8-glutathionyl-7,8-dihydronaphthalene (R07023, EC 2.5.1.18). Catalysed by glutathione S-transferase: 102287938, MGST3, 102282708, 102283655, 102283179, 102281969, 102282430, GSTM3, 102264374, MGST2, 102276661, 102278818, GSTO1, 102264698, GSTO2, GSTA4, MGST1, 102274807, 102288177, 102276933; prostaglandin-H2 D-isomerase / glutathione transferase: HPGDS; glutathione S-transferase kappa 1: GSTK1; glutathione S-transferase P: 102272205, 102271929.
  1-Nitronaphthalene-7,8-oxide => 1-Nitro-7-glutathionyl-8-hydroxy-7,8-dihydronaphthalene. 1-Nitronaphthalene-7,8-oxide + Glutathione <=> 1-Nitro-7-glutathionyl-8-hydroxy-7,8-dihydronaphthalene (R07024, EC 2.5.1.18). Catalysed by glutathione S-transferase: 102287938, MGST3, 102282708, 102283655, 102283179, 102281969, 102282430, GSTM3, 102264374, MGST2, 102276661, 102278818, GSTO1, 102264698, GSTO2, GSTA4, MGST1, 102274807, 102288177, 102276933; prostaglandin-H2 D-isomerase / glutathione transferase: HPGDS; glutathione S-transferase kappa 1: GSTK1; glutathione S-transferase P: 102272205, 102271929.
  1-Nitronaphthalene-5,6-oxide => 1-Nitro-5-hydroxy-6-glutathionyl-5,6-dihydronaphthalene. 1-Nitronaphthalene-5,6-oxide + Glutathione <=> 1-Nitro-5-hydroxy-6-glutathionyl-5,6-dihydronaphthalene (R07025, EC 2.5.1.18). Catalysed by glutathione S-transferase: 102287938, MGST3, 102282708, 102283655, 102283179, 102281969, 102282430, GSTM3, 102264374, MGST2, 102276661, 102278818, GSTO1, 102264698, GSTO2, GSTA4, MGST1, 102274807, 102288177, 102276933; prostaglandin-H2 D-isomerase / glutathione transferase: HPGDS; glutathione S-transferase kappa 1: GSTK1; glutathione S-transferase P: 102272205, 102271929.
  1-Nitronaphthalene-5,6-oxide => 1-Nitro-5-glutathionyl-6-hydroxy-5,6-dihydronaphthalene. 1-Nitronaphthalene-5,6-oxide + Glutathione <=> 1-Nitro-5-glutathionyl-6-hydroxy-5,6-dihydronaphthalene (R07026, EC 2.5.1.18). Catalysed by glutathione S-transferase: 102287938, MGST3, 102282708, 102283655, 102283179, 102281969, 102282430, GSTM3, 102264374, MGST2, 102276661, 102278818, GSTO1, 102264698, GSTO2, GSTA4, MGST1, 102274807, 102288177, 102276933; prostaglandin-H2 D-isomerase / glutathione transferase: HPGDS; glutathione S-transferase kappa 1: GSTK1; glutathione S-transferase P: 102272205, 102271929.
  1-Nitronaphthalene-5,6-oxide => 1-Nitro-5,6-dihydroxy-dihydronaphthalene. 1-Nitronaphthalene-5,6-oxide + H2O <=> 1-Nitro-5,6-dihydroxy-dihydronaphthalene (R07027, EC 3.3.2.9). Catalysed by microsomal epoxide hydrolase: EPHX1.
  1-Nitronaphthalene => 1-Nitronaphthalene-5,6-oxide + 1-Nitronaphthalene-7,8-oxide. 1-Nitronaphthalene + NADPH + Oxygen + H+ <=> 1-Nitronaphthalene-5,6-oxide + NADP+ + H2O (R07022, EC 1.14.14.1, 1.14.14.-). Catalysed by cytochrome P450 family 1 subfamily A1: CYP1A1; cytochrome P450 family 1 subfamily A2: CYP1A2; cytochrome P450 family 2 subfamily E1: CYP2E1.
  Bromobenzene => Bromobenzene-3,4-oxide. Bromobenzene + NADPH + Oxygen + H+ <=> Bromobenzene-3,4-oxide + NADP+ + H2O (R07066, EC 1.14.14.-). Catalysed by cytochrome P450 family 2 subfamily E1: CYP2E1.
  Bromobenzene-3,4-oxide => 3,4-Dihydro-3-hydroxy-4-S-glutathionyl bromobenzene. Bromobenzene-3,4-oxide + Glutathione <=> 3,4-Dihydro-3-hydroxy-4-S-glutathionyl bromobenzene (R07069, EC 2.5.1.18). Catalysed by glutathione S-transferase: 102287938, MGST3, 102282708, 102283655, 102283179, 102281969, 102282430, GSTM3, 102264374, MGST2, 102276661, 102278818, GSTO1, 102264698, GSTO2, GSTA4, MGST1, 102274807, 102288177, 102276933; prostaglandin-H2 D-isomerase / glutathione transferase: HPGDS; glutathione S-transferase kappa 1: GSTK1; glutathione S-transferase P: 102272205, 102271929.
  Bromobenzene-3,4-oxide => Bromobenzene-3,4-dihydrodiol. Bromobenzene-3,4-oxide + H2O <=> Bromobenzene-3,4-dihydrodiol (R07071, EC 3.3.2.9). Catalysed by microsomal epoxide hydrolase: EPHX1.
  4-Bromophenol => 4-Bromophenol-2,3-epoxide. 4-Bromophenol + NADPH + Oxygen + H+ <=> 4-Bromophenol-2,3-epoxide + NADP+ + H2O (R07075, EC 1.14.14.-). Catalysed by cytochrome P450 family 2 subfamily E1: CYP2E1.
  Bromobenzene => Bromobenzene-2,3-oxide. Bromobenzene + NADPH + Oxygen + H+ <=> Bromobenzene-2,3-oxide + NADP+ + H2O (R07068, EC 1.14.14.-). Catalysed by cytochrome P450 family 2 subfamily E1: CYP2E1.
  Bromobenzene-2,3-oxide => 2,3-Dihydro-2-S-glutathionyl-3-hydroxy bromobenzene. Bromobenzene-2,3-oxide + Glutathione <=> 2,3-Dihydro-2-S-glutathionyl-3-hydroxy bromobenzene (R07070, EC 2.5.1.18). Catalysed by glutathione S-transferase: 102287938, MGST3, 102282708, 102283655, 102283179, 102281969, 102282430, GSTM3, 102264374, MGST2, 102276661, 102278818, GSTO1, 102264698, GSTO2, GSTA4, MGST1, 102274807, 102288177, 102276933; prostaglandin-H2 D-isomerase / glutathione transferase: HPGDS; glutathione S-transferase kappa 1: GSTK1; glutathione S-transferase P: 102272205, 102271929.
  Bromobenzene-2,3-oxide => Bromobenzene-2,3-dihydrodiol. Bromobenzene-2,3-oxide + H2O <=> Bromobenzene-2,3-dihydrodiol (R07072, EC 3.3.2.9). Catalysed by microsomal epoxide hydrolase: EPHX1.
  Benzo[a]pyrene => Benzo[a]pyrene-4,5-oxide + Benzo[a]pyrene-9,10-oxide + Benzo[a]pyrene-7,8-oxide. Benzo[a]pyrene + NADPH + Oxygen + H+ <=> Benzo[a]pyrene-9,10-oxide + NADP+ + H2O (R07079, EC 1.14.14.1). Catalysed by cytochrome P450 family 1 subfamily A1: CYP1A1; cytochrome P450 family 1 subfamily B1: CYP1B1 (102283377).
  Benzo[a]pyrene-7,8-oxide => Benzo[a]pyrene-7,8-dihydrodiol. Benzo[a]pyrene-7,8-oxide + H2O <=> Benzo[a]pyrene-7,8-dihydrodiol (R07082, EC 3.3.2.9). Catalysed by microsomal epoxide hydrolase: EPHX1.
  Benzo[a]pyrene-7,8-dihydrodiol => 7,8-Dihydro-7-hydroxy-8-S-glutathionyl-benzo[a]pyrene. Benzo[a]pyrene-7,8-dihydrodiol + Glutathione <=> 7,8-Dihydro-7-hydroxy-8-S-glutathionyl-benzo[a]pyrene + H2O (R07084, EC 2.5.1.18). Catalysed by glutathione S-transferase: 102287938, MGST3, 102282708, 102283655, 102283179, 102281969, 102282430, GSTM3, 102264374, MGST2, 102276661, 102278818, GSTO1, 102264698, GSTO2, GSTA4, MGST1, 102274807, 102288177, 102276933; prostaglandin-H2 D-isomerase / glutathione transferase: HPGDS; glutathione S-transferase kappa 1: GSTK1; glutathione S-transferase P: 102272205, 102271929.
  Benzo[a]pyrene-7,8-dihydrodiol => Benzo[a]pyrene-7,8-dihydrodiol-9,10-oxide. Benzo[a]pyrene-7,8-dihydrodiol + NADPH + Oxygen + H+ <=> Benzo[a]pyrene-7,8-dihydrodiol-9,10-oxide + NADP+ + H2O (R07085, EC 1.14.14.1). Catalysed by cytochrome P450 family 1 subfamily A1: CYP1A1; cytochrome P450 family 1 subfamily B1: CYP1B1.
  9-Hydroxybenzo[a]pyrene => 9-Hydroxybenzo[a]pyrene-4,5-oxide. 9-Hydroxybenzo[a]pyrene + NADPH + Oxygen + H+ <=> 9-Hydroxybenzo[a]pyrene-4,5-oxide + NADP+ + H2O (R07087, EC 1.14.14.1). Catalysed by cytochrome P450 family 1 subfamily A1: CYP1A1; cytochrome P450 family 1 subfamily B1: CYP1B1.
  Benzo[a]pyrene-4,5-oxide => 4,5-Dihydro-4-hydroxy-5-S-glutathionyl-benzo[a]pyrene. Benzo[a]pyrene-4,5-oxide + Glutathione <=> 4,5-Dihydro-4-hydroxy-5-S-glutathionyl-benzo[a]pyrene (R07083, EC 2.5.1.18). Catalysed by glutathione S-transferase: 102287938, MGST3, 102282708, 102283655, 102283179, 102281969, 102282430, GSTM3, 102264374, MGST2, 102276661, 102278818, GSTO1, 102264698, GSTO2, GSTA4, MGST1, 102274807, 102288177, 102276933; prostaglandin-H2 D-isomerase / glutathione transferase: HPGDS; glutathione S-transferase kappa 1: GSTK1; glutathione S-transferase P: 102272205, 102271929.
  Benzo[a]pyrene => Benzo[a]pyrene-4,5-oxide + Benzo[a]pyrene-9,10-oxide + Benzo[a]pyrene-7,8-oxide. Benzo[a]pyrene + NADPH + Oxygen + H+ <=> Benzo[a]pyrene-7,8-oxide + NADP+ + H2O (R07080, EC 1.14.14.1). Catalysed by cytochrome P450 family 1 subfamily A1: CYP1A1; cytochrome P450 family 1 subfamily B1: CYP1B1.
  Benzo[a]pyrene => Benzo[a]pyrene-4,5-oxide + Benzo[a]pyrene-9,10-oxide + Benzo[a]pyrene-7,8-oxide. Benzo[a]pyrene + NADPH + Oxygen + H+ <=> Benzo[a]pyrene-4,5-oxide + NADP+ + H2O (R07081, EC 1.14.14.1). Catalysed by cytochrome P450 family 1 subfamily A1: CYP1A1; cytochrome P450 family 1 subfamily B1: CYP1B1.
  1,1-Dichloroethylene => 2,2-Dichloroacetaldehyde. 1,1-Dichloroethylene + NADPH + Oxygen + H+ <=> 2,2-Dichloroacetaldehyde + NADP+ + H2O (R07088, EC 1.14.14.-). Catalysed by cytochrome P450 family 2 subfamily E1: CYP2E1.
  2,2-Dichloroacetaldehyde => S-(2,2-Dichloro-1-hydroxy)ethyl glutathione. 2,2-Dichloroacetaldehyde + Glutathione <=> S-(2,2-Dichloro-1-hydroxy)ethyl glutathione (R07091, EC 2.5.1.18). Catalysed by glutathione S-transferase: 102287938, MGST3, 102282708, 102283655, 102283179, 102281969, 102282430, GSTM3, 102264374, MGST2, 102276661, 102278818, GSTO1, 102264698, GSTO2, GSTA4, MGST1, 102274807, 102288177, 102276933; prostaglandin-H2 D-isomerase / glutathione transferase: HPGDS; glutathione S-transferase kappa 1: GSTK1; glutathione S-transferase P: 102272205, 102271929.
  1,1-Dichloroethylene => 1,1-Dichloroethylene epoxide. 1,1-Dichloroethylene + NADPH + Oxygen + H+ <=> 1,1-Dichloroethylene epoxide + NADP+ + H2O (R07089, EC 1.14.14.-). Catalysed by cytochrome P450 family 2 subfamily E1: CYP2E1.
  1,1-Dichloroethylene epoxide => 2-(S-Glutathionyl)acetyl chloride. 1,1-Dichloroethylene epoxide + Glutathione <=> 2-(S-Glutathionyl)acetyl chloride + Hydrochloric acid (R07092, EC 2.5.1.18). Catalysed by glutathione S-transferase: 102287938, MGST3, 102282708, 102283655, 102283179, 102281969, 102282430, GSTM3, 102264374, MGST2, 102276661, 102278818, GSTO1, 102264698, GSTO2, GSTA4, MGST1, 102274807, 102288177, 102276933; prostaglandin-H2 D-isomerase / glutathione transferase: HPGDS; glutathione S-transferase kappa 1: GSTK1; glutathione S-transferase P: 102272205, 102271929.
  2-(S-Glutathionyl)acetyl chloride => 2-(S-Glutathionyl)acetyl glutathione. 2-(S-Glutathionyl)acetyl chloride + Glutathione <=> 2-(S-Glutathionyl)acetyl glutathione + Hydrochloric acid (R07094, EC 2.5.1.18). Catalysed by glutathione S-transferase: 102287938, MGST3, 102282708, 102283655, 102283179, 102281969, 102282430, GSTM3, 102264374, MGST2, 102276661, 102278818, GSTO1, 102264698, GSTO2, GSTA4, MGST1, 102274807, 102288177, 102276933; prostaglandin-H2 D-isomerase / glutathione transferase: HPGDS; glutathione S-transferase kappa 1: GSTK1; glutathione S-transferase P: 102272205, 102271929.
  1,1-Dichloroethylene => Chloroacetyl chloride. 1,1-Dichloroethylene + NADPH + Oxygen + H+ <=> Chloroacetyl chloride + NADP+ + H2O (R07090, EC 1.14.14.-). Catalysed by cytochrome P450 family 2 subfamily E1: CYP2E1.
  Chloroacetyl chloride => S-(2-Chloroacetyl)glutathione. Chloroacetyl chloride + Glutathione <=> S-(2-Chloroacetyl)glutathione + Hydrochloric acid (R07093, EC 2.5.1.18). Catalysed by glutathione S-transferase: 102287938, MGST3, 102282708, 102283655, 102283179, 102281969, 102282430, GSTM3, 102264374, MGST2, 102276661, 102278818, GSTO1, 102264698, GSTO2, GSTA4, MGST1, 102274807, 102288177, 102276933; prostaglandin-H2 D-isomerase / glutathione transferase: HPGDS; glutathione S-transferase kappa 1: GSTK1; glutathione S-transferase P: 102272205, 102271929.
  Trichloroethene => TCE epoxide. Trichloroethene + NADPH + Oxygen + H+ <=> TCE epoxide + NADP+ + H2O (R07098, EC 1.14.14.1, 1.14.14.-). Catalysed by cytochrome P450 family 1 subfamily A1: CYP1A1; cytochrome P450 family 1 subfamily A2: CYP1A2; cytochrome P450 family 2 subfamily E1: CYP2E1.
  Trichloroethene <=> Chloral. Trichloroethene + NADPH + Oxygen + H+ <=> Chloral + NADP+ + H2O (R07099, EC 1.14.14.1, 1.14.14.-). Catalysed by cytochrome P450 family 1 subfamily A1: CYP1A1; cytochrome P450 family 1 subfamily A2: CYP1A2; cytochrome P450 family 2 subfamily E1: CYP2E1.
  Chloral hydrate => Trichloroacetate. Chloral hydrate + NAD+ <=> Trichloroacetate + NADH + H+ (R07104, EC 1.2.1.5). Catalysed by aldehyde dehydrogenase (NAD(P)+): 102267436, ALDH3A1 (102269123), 102273352.
  Chloral hydrate => Trichloroethanol. Chloral hydrate + NADH + H+ <=> Trichloroethanol + NAD+ + H2O (R07105, EC 1.1.1.1). Catalysed by S-(hydroxymethyl)glutathione dehydrogenase / alcohol dehydrogenase: ADH5 (102283691); alcohol dehydrogenase 1/7: ADH7 (102269619), 102284797; alcohol dehydrogenase 6: ADH6 (102284246); alcohol dehydrogenase 4: ADH4 (102283964).
  Trichloroethanol <=> Trichloroethanol glucuronide. Trichloroethanol + UDP-glucuronate <=> Trichloroethanol glucuronide + UDP (R07106, EC 2.4.1.17). Catalysed by glucuronosyltransferase: 102270291, UGT1A1 (102264665), 102282379, UGT2A1 (102281360), UGT2B4 (102283308), 102282831, 102283981, 102284258, 102276699, UGT2B17 (102276238), 102269158, UGT1A10 (102270864).
  Trichloroethanol => Trichloroacetate. Trichloroethanol + 2 NADPH + 2 Oxygen + 2 H+ <=> Trichloroacetate + 2 NADP+ + 3 H2O (R07107, EC 1.14.14.-). Catalysed by cytochrome P450 family 2 subfamily E1: CYP2E1.
  Trichloroethene => S-(1,2-Dichlorovinyl)glutathione. Trichloroethene + Glutathione <=> S-(1,2-Dichlorovinyl)glutathione + Hydrochloric acid (R07100, EC 2.5.1.18). Catalysed by glutathione S-transferase: 102287938, MGST3, 102282708, 102283655, 102283179, 102281969, 102282430, GSTM3, 102264374, MGST2, 102276661, 102278818, GSTO1, 102264698, GSTO2, GSTA4, MGST1, 102274807, 102288177, 102276933; prostaglandin-H2 D-isomerase / glutathione transferase: HPGDS; glutathione S-transferase kappa 1: GSTK1; glutathione S-transferase P: 102272205, 102271929.
  1,2-Dibromoethane => 2-Bromoacetaldehyde. 1,2-Dibromoethane + NADPH + Oxygen + H+ <=> 2-Bromoacetaldehyde + NADP+ + H2O + Hydrobromic acid (R07112, EC 1.14.14.-). Catalysed by cytochrome P450 family 2 subfamily E1: CYP2E1.
  2-Bromoacetaldehyde => S-(Formylmethyl)glutathione. 2-Bromoacetaldehyde + Glutathione <=> S-(Formylmethyl)glutathione + Hydrobromic acid (R07116, EC 2.5.1.18). Catalysed by glutathione S-transferase: 102287938, MGST3, 102282708, 102283655, 102283179, 102281969, 102282430, GSTM3, 102264374, MGST2, 102276661, 102278818, GSTO1, 102264698, GSTO2, GSTA4, MGST1, 102274807, 102288177, 102276933; prostaglandin-H2 D-isomerase / glutathione transferase: HPGDS; glutathione S-transferase kappa 1: GSTK1; glutathione S-transferase P: 102272205, 102271929.
  1,2-Dibromoethane => Glutathione episulfonium ion. 1,2-Dibromoethane + Glutathione + H+ <=> Glutathione episulfonium ion + 2 Hydrobromic acid (R07113, EC 2.5.1.18). Catalysed by glutathione S-transferase: 102287938, MGST3, 102282708, 102283655, 102283179, 102281969, 102282430, GSTM3, 102264374, MGST2, 102276661, 102278818, GSTO1, 102264698, GSTO2, GSTA4, MGST1, 102274807, 102288177, 102276933; prostaglandin-H2 D-isomerase / glutathione transferase: HPGDS; glutathione S-transferase kappa 1: GSTK1; glutathione S-transferase P: 102272205, 102271929.
  Aflatoxin B1 => Aflatoxin M1. Aflatoxin B1 + Oxygen + NADPH + H+ <=> Aflatoxin M1 + H2O + NADP+ (R09405, EC 1.14.14.1). Catalysed by cytochrome P450 family 1 subfamily A2: CYP1A2.
  Aflatoxin B1 => Aflatoxin B1-endo-8,9-epoxide. Aflatoxin B1 + Oxygen + NADPH + H+ <=> Aflatoxin B1-endo-8,9-epoxide + H2O + NADP+ (R09407, EC 1.14.14.1). Catalysed by cytochrome P450 family 1 subfamily A2: CYP1A2.
  Aflatoxin B1 => Aflatoxin B1-exo-8,9-epoxide. Aflatoxin B1 + Oxygen + NADPH + H+ <=> Aflatoxin B1-exo-8,9-epoxide + H2O + NADP+ (R09408, EC 1.14.14.1). Catalysed by cytochrome P450 family 1 subfamily A2: CYP1A2.
  Aflatoxin B1-exo-8,9-epoxide => Aflatoxin B1exo-8,9-epoxide-GSH. Aflatoxin B1-exo-8,9-epoxide + Glutathione <=> Aflatoxin B1exo-8,9-epoxide-GSH (R09409, EC 2.5.1.18). Catalysed by glutathione S-transferase: 102287938, MGST3, 102282708, 102283655, 102283179, 102281969, 102282430, GSTM3, 102264374, MGST2, 102276661, 102278818, GSTO1, 102264698, GSTO2, GSTA4, MGST1, 102274807, 102288177, 102276933; prostaglandin-H2 D-isomerase / glutathione transferase: HPGDS; glutathione S-transferase kappa 1: GSTK1; glutathione S-transferase P: 102272205, 102271929.
  Aflatoxin B1-exo-8,9-epoxide => Aflatoxin B1 diol. Aflatoxin B1-exo-8,9-epoxide + H2O <=> Aflatoxin B1 diol (R09410, EC 3.3.2.9). Catalysed by microsomal epoxide hydrolase: EPHX1.
  Aflatoxin B1 dialdehyde <=> 1,2,3,4-Tetrahydro-alpha,7-dihydroxy-beta-(hydroxymethyl)-9-methoxy-3,4-dioxocyclopenta[c][1]benzopyran-6-propanal (R09412). Catalysed by aflatoxin B1 aldehyde reductase: 102267279, AKR7A2 (102265481).
  1,2,3,4-Tetrahydro-alpha,7-dihydroxy-beta-(hydroxymethyl)-9-methoxy-3,4-dioxocyclopenta[c][1]benzopyran-6-propanal <=> 6-[2,3-Dihydroxy-1-(hydroxymethyl)propyl]-1,2-dihydro-7-hydroxy-9-methoxy-cyclopenta[c][1]benzopyran-3,4-dione (R09414). Catalysed by aflatoxin B1 aldehyde reductase: 102267279, AKR7A2.
  Aflatoxin B1 dialdehyde <=> alpha-(1,2-Dihydroxyethyl)-1,2,3,4-tetrahydro-7-hydroxy-9-methoxy-3,4-dioxocyclopenta[c][1]benzopyran-6-acetaldehyde (R09413). Catalysed by aflatoxin B1 aldehyde reductase: 102267279, AKR7A2.
  alpha-(1,2-Dihydroxyethyl)-1,2,3,4-tetrahydro-7-hydroxy-9-methoxy-3,4-dioxocyclopenta[c][1]benzopyran-6-acetaldehyde <=> 6-[2,3-Dihydroxy-1-(hydroxymethyl)propyl]-1,2-dihydro-7-hydroxy-9-methoxy-cyclopenta[c][1]benzopyran-3,4-dione (R09415). Catalysed by aflatoxin B1 aldehyde reductase: 102267279, AKR7A2.
  7,12-Dimethylbenz[a]anthracene => 1a,11b-Dihydro-4,9-dimethylbenz[a]anthra[3,4-b]oxirene. 7,12-Dimethylbenz[a]anthracene + Oxygen + NADPH + H+ <=> 1a,11b-Dihydro-4,9-dimethylbenz[a]anthra[3,4-b]oxirene + H2O + NADP+ (R09416, EC 1.14.14.1). Catalysed by cytochrome P450 family 1 subfamily B1: CYP1B1.
  1a,11b-Dihydro-4,9-dimethylbenz[a]anthra[3,4-b]oxirene => trans-3,4-Dihydro-3,4-dihydroxy-7,12-dimethylbenz[a]anthracene. 1a,11b-Dihydro-4,9-dimethylbenz[a]anthra[3,4-b]oxirene + H2O <=> trans-3,4-Dihydro-3,4-dihydroxy-7,12-dimethylbenz[a]anthracene (R09417, EC 3.3.2.9). Catalysed by microsomal epoxide hydrolase: EPHX1.
  trans-3,4-Dihydro-3,4-dihydroxy-7,12-dimethylbenz[a]anthracene => (1aalpha,2beta,3alpha,11calpha)-1a,2,3,11c-Tetrahydro-6,11-dimethylbenzo[6,7]phenanthro[3,4-b]oxirene-2,3-diol. trans-3,4-Dihydro-3,4-dihydroxy-7,12-dimethylbenz[a]anthracene + Oxygen + NADPH + H+ <=> (1aalpha,2beta,3alpha,11calpha)-1a,2,3,11c-Tetrahydro-6,11-dimethylbenzo[6,7]phenanthro[3,4-b]oxirene-2,3-diol + H2O + NADP+ (R09418, EC 1.14.14.1). Catalysed by cytochrome P450 family 1 subfamily A1: CYP1A1; cytochrome P450 family 1 subfamily B1: CYP1B1.
  4-(N-Nitrosomethylamino)-1-(3-pyridyl)-1-butanone => 4-(Methylnitrosamino)-1-(3-pyridyl)-1-butanol. 4-(N-Nitrosomethylamino)-1-(3-pyridyl)-1-butanone + NADPH + H+ <=> 4-(Methylnitrosamino)-1-(3-pyridyl)-1-butanol + NADP+ (R09420, EC 1.1.1.146, 1.1.1.184). Catalysed by carbonyl reductase 1: 102280721, 102280157; carbonyl reductase 2: DCXR (102279110); carbonyl reductase 3: CBR3 (102279872); corticosteroid 11-beta-dehydrogenase isozyme 1: HSD11B1 (102275244), HSD11B1L (102270204).
  Links 4-(Methylnitrosamino)-1-(3-pyridyl)-1-butanol and 4-(Methylnitrosamino)-1-(3-pyridyl)-1-butanol glucuronide. 4-(Methylnitrosamino)-1-(3-pyridyl)-1-butanol + UDP-glucuronate <=> 4-(Methylnitrosamino)-1-(3-pyridyl)-1-butanol glucuronide + UDP (R09426, EC 2.4.1.17). Catalysed by glucuronosyltransferase: 102270291, UGT1A1, 102282379, UGT2A1, UGT2B4, 102282831, 102283981, 102284258, 102276699, UGT2B17, 102269158, UGT1A10.
  Links 4-(Methylnitrosamino)-1-(3-pyridyl)-1-butanol and NNAL-N-glucuronide. 4-(Methylnitrosamino)-1-(3-pyridyl)-1-butanol + UDP-glucuronate <=> NNAL-N-glucuronide + UDP (R09427, EC 2.4.1.17). Catalysed by glucuronosyltransferase: 102270291, UGT1A1, 102282379, UGT2A1, UGT2B4, 102282831, 102283981, 102284258, 102276699, UGT2B17, 102269158, UGT1A10.
  4-(N-Nitrosomethylamino)-1-(3-pyridyl)-1-butanone => 4-[(Hydroxymethyl)nitrosoamino]-1-(3-pyridinyl)-1-butanone. 4-(N-Nitrosomethylamino)-1-(3-pyridyl)-1-butanone + Oxygen + NADPH + H+ <=> 4-[(Hydroxymethyl)nitrosoamino]-1-(3-pyridinyl)-1-butanone + H2O + NADP+ (R09421, EC 1.14.14.-). Catalysed by cytochrome P450 family 2 subfamily E1: CYP2E1.
  4-(N-Nitrosomethylamino)-1-(3-pyridyl)-1-butanone => 4-Hydroxy-4-(methylnitrosoamino)-1-(3-pyridinyl)-1-butanone. 4-(N-Nitrosomethylamino)-1-(3-pyridyl)-1-butanone + Oxygen + NADPH + H+ <=> 4-Hydroxy-4-(methylnitrosoamino)-1-(3-pyridinyl)-1-butanone + H2O + NADP+ (R09423, EC 1.14.14.1). Catalysed by cytochrome P450 family 1 subfamily A1: CYP1A1.
  7-Hydroxymethyl-12-methylbenz[a]anthracene => 7-Hydroxymethyl-12-methylbenz[a]anthracene sulfate. 7-Hydroxymethyl-12-methylbenz[a]anthracene + 3'-Phosphoadenylyl sulfate <=> 7-Hydroxymethyl-12-methylbenz[a]anthracene sulfate + Adenosine 3',5'-bisphosphate (R09444, EC 2.8.2.14). Catalysed by bile-salt sulfotransferase: 102268811, 102269085.
  7,12-Dimethylbenz[a]anthracene => 7,12-Dimethylbenz[a]anthracene 5,6-oxide. 7,12-Dimethylbenz[a]anthracene + Oxygen + NADPH + H+ <=> 7,12-Dimethylbenz[a]anthracene 5,6-oxide + H2O + NADP+ (R09442, EC 1.14.14.1). Catalysed by cytochrome P450 family 1 subfamily A1: CYP1A1; cytochrome P450 family 1 subfamily B1: CYP1B1.
  7,12-Dimethylbenz[a]anthracene 5,6-oxide => trans-5,6-Dihydro-5,6-dihydroxy-7,12-dimethylbenz[a]anthracene. 7,12-Dimethylbenz[a]anthracene 5,6-oxide + H2O <=> trans-5,6-Dihydro-5,6-dihydroxy-7,12-dimethylbenz[a]anthracene (R09443, EC 3.3.2.9). Catalysed by microsomal epoxide hydrolase: EPHX1.

## Compounds on the reference map, across all species
Nicotine; Naphthalene; 1,4-Naphthoquinone; Naphthalene-1,2-diol; 1,2-Dihydronaphthalene-1,2-diol; Chloroacetic acid; Trichloroethene; Aflatoxin B1; Chloral hydrate; Trichloroethanol; Benzo[a]pyrene; Bromobenzene; 1,2-Dibromoethane; TCE epoxide; Dichloroacetate; Trichloroacetate; Aflatoxin B1exo-8,9-epoxide-GSH; 2-Naphthol; 1-Naphthol; 1,1-Dichloroethylene; 1-Nitronaphthalene; 4-Bromophenol; 9-Hydroxybenzo[a]pyrene; 1,2-Naphthoquinone; 1,2-Dihydroxy-3,4-epoxy-1,2,3,4-tetrahydronaphthalene; 1,4-Dihydroxynaphthalene; (1R,2S)-Naphthalene 1,2-oxide; (1S,2R)-Naphthalene 1,2-oxide; 1-Nitrosonaphthalene; N-Hydroxy-1-aminonaphthalene; 1-Naphthylamine; (1R)-Hydroxy-(2R)-glutathionyl-1,2-dihydronaphthalene; (1S)-Hydroxy-(2S)-glutathionyl-1,2-dihydronaphthalene; (1R)-Glutathionyl-(2R)-hydroxy-1,2-dihydronaphthalene; (1R)-Hydroxy-(2R)-N-acetyl-L-cysteinyl-1,2-dihydronaphthalene; (1R)-N-Acetyl-L-cysteinyl-(2R)-hydroxy-1,2-dihydronaphthalene; (1S)-Hydroxy-(2S)-N-acetyl-L-cysteinyl-1,2-dihydronaphthalene; (1R,2R)-3-[(1,2-Dihydro-2-hydroxy-1-naphthalenyl)thio]-2-oxopropanoic acid; 1-Nitronaphthalene-5,6-oxide; 1-Nitro-5,6-dihydroxy-dihydronaphthalene; 1-Nitronaphthalene-7,8-oxide; 1-Nitro-7-hydroxy-8-glutathionyl-7,8-dihydronaphthalene; 1-Nitro-7-glutathionyl-8-hydroxy-7,8-dihydronaphthalene; 1-Nitro-5-hydroxy-6-glutathionyl-5,6-dihydronaphthalene; 1-Nitro-5-glutathionyl-6-hydroxy-5,6-dihydronaphthalene; Bromobenzene-3,4-oxide; Bromobenzene-2,3-oxide; 2-Bromophenol; Bromobenzene-2,3-dihydrodiol; 4-Bromocatechol; Bromobenzene-3,4-dihydrodiol; 4-Bromophenol-2,3-epoxide; 4-Bromo-3,5-cyclohexadiene-1,2-dione; 3,4-Dihydro-3-hydroxy-4-S-glutathionyl bromobenzene; 2,3-Dihydro-2-S-glutathionyl-3-hydroxy bromobenzene; Benzo[a]pyrene-9,10-oxide; Benzo[a]pyrene-7,8-oxide; Benzo[a]pyrene-4,5-oxide; Benzo[a]pyrene-7,8-dihydrodiol; Benzo[a]pyrene-7,8-dihydrodiol-9,10-oxide; 9-Hydroxybenzo[a]pyrene-4,5-oxide; 4,5-Dihydro-4-hydroxy-5-S-glutathionyl-benzo[a]pyrene; 7,8-Dihydro-7-hydroxy-8-S-glutathionyl-benzo[a]pyrene; 1,1-Dichloroethylene epoxide; 2,2-Dichloroacetaldehyde; Chloroacetyl chloride; 2,2-Dichloro-1,1-ethanediol; S-(2,2-Dichloro-1-hydroxy)ethyl glutathione; 2-S-Glutathionyl acetate; 2-(S-Glutathionyl)acetyl glutathione; S-(2-Chloroacetyl)glutathione; 2-(S-Glutathionyl)acetyl chloride; Chloral; Dichloroacetyl chloride; S-(1,2-Dichlorovinyl)glutathione; Trichloroethanol glucuronide; 2-Bromoacetaldehyde; S-(Formylmethyl)glutathione; Thiodiacetic acid; Thiodiacetic acid sulfoxide; Glutathione episulfonium ion; S-(2-Hydroxyethyl)glutathione; S-(2-Hydroxyethyl)-N-acetyl-L-cysteine; S-[2-(N7-Guanyl)ethyl]-N-acetyl-L-cysteine; 4-(N-Nitrosomethylamino)-1-(3-pyridyl)-1-butanone; Aflatoxin M1; 7,12-Dimethylbenz[a]anthracene; 1a,11b-Dihydro-4,9-dimethylbenz[a]anthra[3,4-b]oxirene; trans-3,4-Dihydro-3,4-dihydroxy-7,12-dimethylbenz[a]anthracene; (1aalpha,2beta,3alpha,11calpha)-1a,2,3,11c-Tetrahydro-6,11-dimethylbenzo[6,7]phenanthro[3,4-b]oxirene-2,3-diol; 7-Hydroxymethyl-12-methylbenz[a]anthracene; 7-Hydroxymethyl-12-methylbenz[a]anthracene sulfate; 4-[(Hydroxymethyl)nitrosoamino]-1-(3-pyridinyl)-1-butanone; 4-(Nitrosoamino)-1-(3-pyridinyl)-1-butanone; 4-Hydroxy-1-(3-pyridinyl)-1-butanone; 4-Hydroxy-4-(methylnitrosoamino)-1-(3-pyridinyl)-1-butanone; 4-Oxo-1-(3-pyridyl)-1-butanone; N-Nitrosomethanamine; 3-Succinoylpyridine; 4-(Methylnitrosamino)-1-(3-pyridyl)-1-butanol; 1-(Methylnitrosoamino)-4-(3-pyridinyl)-1,4-butanediol; 5-(3-Pyridyl)-2-hydroxytetrahydrofuran; gamma-Hydroxy-3-pyridinebutanoate; alpha-[3-[(Hydroxymethyl)nitrosoamino]propyl]-3-pyridinemethanol; alpha-[3-(Nitrosoamino)propyl]-3-pyridinemethanol; 1-(3-Pyridinyl)-1,4-butanediol; Aflatoxin Q1; Aflatoxin B1-exo-8,9-epoxide; Aflatoxin B1 diol; Aflatoxin B1 dialdehyde; 6-[2,3-Dihydroxy-1-(hydroxymethyl)propyl]-1,2-dihydro-7-hydroxy-9-methoxy-cyclopenta[c][1]benzopyran-3,4-dione; 1,2,3,4-Tetrahydro-alpha,7-dihydroxy-beta-(hydroxymethyl)-9-methoxy-3,4-dioxocyclopenta[c][1]benzopyran-6-propanal; alpha-(1,2-Dihydroxyethyl)-1,2,3,4-tetrahydro-7-hydroxy-9-methoxy-3,4-dioxocyclopenta[c][1]benzopyran-6-acetaldehyde; Aflatoxin-M1-8,9-epoxide; Aflatoxin B1-endo-8,9-epoxide; 4-(Methylnitrosamino)-1-(1-oxido-3-pyridinyl)-1-butanone; 4-(Methylnitrosamino)-1-(3-pyridyl-N-oxide)-1-butanol; 7,12-Dimethylbenz[a]anthracene 5,6-oxide; 4-(Methylnitrosamino)-1-(3-pyridyl)-1-butanol glucuronide; NNAL-N-glucuronide; trans-5,6-Dihydro-5,6-dihydroxy-7,12-dimethylbenz[a]anthracene
